A KEGG organism pathway
Organism: Adelges cooleyi (spruce gall adelgid) (Eukaryotes > Animals > Insects > other Insecta)
Genes are placed on KEGG's reference pathway by orthology. The organism may not use every step.

## Genes
* 126838710: proteasome subunit alpha type-1-like [K02725; EC 3.4.25.1]
* 126841695: proteasome subunit alpha type-2-like [K02726; EC 3.4.25.1]
* 126842223: proteasome subunit alpha type-2-like [K02726; EC 3.4.25.1]
* Prosalpha7 (126842857): proteasome subunit alpha type-3 [K02727; EC 3.4.25.1]
* Prosalpha3 (126834256): proteasome subunit alpha type-4 [K02728; EC 3.4.25.1]
* Prosalpha5 (126834767): proteasome subunit alpha type-5 [K02729; EC 3.4.25.1]
* 126846791: proteasome subunit alpha type-6-like [K02730; EC 3.4.25.1]
* 126835847: proteasome subunit alpha type-7-1-like [K02731; EC 3.4.25.1]
* 126845409: proteasome subunit alpha type-7-like [K02731; EC 3.4.25.1]
* Prosbeta6 (126835283): proteasome subunit beta type-1 [K02732; EC 3.4.25.1]
* Prosbeta4 (126840461): proteasome subunit beta type-2 [K02734; EC 3.4.25.1]
* Prosbeta3 (126835659): proteasome subunit beta type-3 [K02735; EC 3.4.25.1]
* Prosbeta7 (126834778): proteasome subunit beta type-4 [K02736; EC 3.4.25.1]
* 126840317: proteasome subunit beta type-5-like [K02737; EC 3.4.25.1]
* Prosbeta1 (126838356): proteasome subunit beta type-6 [K02738; EC 3.4.25.1]
* 126841322: proteasome subunit beta type-7-like [K02739; EC 3.4.25.1]
* Rpn1 (126838797): 26S proteasome regulatory subunit N1 [K03028]
* Rpn10 (126833323): 26S proteasome regulatory subunit N10 [K03029]
* Rpn11 (126841805): 26S proteasome non-ATPase regulatory subunit 14 [K03030]
* Rpn12 (126841036): 26S proteasome regulatory subunit N12 [K03031]
* Rpn2 (126833796): 26S proteasome regulatory subunit N2 [K03032]
* Rpn3 (126846819): 26S proteasome regulatory subunit N3 [K03033]
* Rpn5 (126838753): 26S proteasome regulatory subunit N5 [K03035]
* Rpn6 (126847543): 26S proteasome regulatory subunit N6 [K03036]
* Rpn7 (126835782): 26S proteasome regulatory subunit N7 [K03037]
* Rpn8 (126836430): 26S proteasome regulatory subunit N8 [K03038]
* Rpn9 (126847226): 26S proteasome regulatory subunit N9 [K03039]
* Rpt1 (126845585): 26S proteasome regulatory subunit T1 [K03061]
* Rpt2 (126847476): 26S proteasome regulatory subunit T2 [K03062]
* Rpt3 (126834227): 26S proteasome regulatory subunit T3 [K03063]
* 126839218: 26S proteasome regulatory subunit T4 [K03064]
* Rpt5 (126837401): 26S proteasome regulatory subunit T5 [K03065]
* Rpt6 (126847406): 26S proteasome regulatory subunit T6 [K03066]
* 126841918: 26S proteasome regulatory subunit N13 [K06691]
* 126834000: 26S proteasome regulatory subunit N4 [K06693]
* REG (126837971): proteasome activator complex subunit 3 isoform X1 [K06698]
* 126835982: proteasome inhibitor PI31 subunit-like isoform X1 [K06700]
* 126847718: proteasome inhibitor PI31 subunit-like [K06700]
* Sem1 (126841115): 26S proteasome complex subunit SEM1 [K10881]
* Pomp (126838904): proteasome maturation protein [K11599]

The pathway described above: Proteasome - Adelges cooleyi (spruce gall adelgid)
KEGG pathway acoo03050
Class: Genetic Information Processing > Folding, sorting and degradation

The proteasome is a protein-destroying apparatus involved in many essential cellular functions, such as regulation of cell cycle, cell differentiation, signal transduction pathways, antigen processing for appropriate immune responses, stress signaling, inflammatory responses, and apoptosis. It is capable of degrading a variety of cellular proteins in a rapid and timely fashion and most substrate proteins are modified by ubiquitin before their degradation by the proteasome. The proteasome is a large protein complex consisting of a proteolytic core called the 20S particle and ancillary factors that regulate its activity in various ways. The most common form is the 26S proteasome containing one 20S core particle and two 19S regulatory particles that enable the proteasome to degrade ubiquitinated proteins by an ATP-dependent mechanism. Another form is the immunoproteasome containing two 11S regulatory particles, PA28 alpha and PA28 beta, which are induced by interferon gamma under the conditions of intensified immune response. Other regulatory particles include PA28 gamma and PA200. Although PA28 gamma also belongs to a family of activators of the 20S proteasome, it is localized within the nucleus and forms a homoheptamer. PA28 gamma has been implicated in the regulation of cell cycle progression and apoptosis. PA200 has been identified as a large nuclear protein that stimulates proteasomal hydrolysis of peptides.
